Carbohydrate-active enzymes of one genome, by CAZy family (locus or protein name [GenBank protein]).
Glycoside Hydrolases (GH) in 16 proteins; GlycosylTransferases (GT) in 30 proteins; Carbohydrate Esterases (CE) in 1 proteins; Carbohydrate-Binding Modules (CBM) in 4 proteins

GH1 (2): PYH70_03450 (LacG) [XCC75640.1]; PYH70_01335 [XCC75240.1]
GH2 (1): PYH70_11405 (UidA) [XCC74929.1]
GH3 (1): PYH70_11450 [XCC74938.1]
GH13 (2): PYH70_10910 (TreC) [XCC74837.1]; PYH70_06350 [XCC74003.1]
GH25 (1): PYH70_11325 [XCC74913.1]
GH32 (1): PYH70_04210 [XCC75771.1]
GH73 (4): PYH70_08410 [XCC74391.1]; PYH70_05100 [XCC75901.1]; PYH70_02930 [XCC75539.1]; PYH70_01090 [XCC75192.1]
GH170 (1): PYH70_02885 [XCC75530.1]
GHnc (3): PYH70_04385 [XCC75803.1]; PYH70_02280 [XCC75419.1]; PYH70_03945 [XCC75726.1]
GT2 (12): PYH70_13295 (fragment) [XCC76453.1]; PYH70_12700 [XCC76241.1]; PYH70_12525 [XCC76210.1]; PYH70_01965 [XCC75360.1]; PYH70_13300 (fragment) [XCC76454.1]; PYH70_13305 (fragment) [XCC76455.1]; PYH70_02580 [XCC75471.1]; PYH70_09960 [XCC74678.1]; PYH70_11885 [XCC76169.1]; PYH70_01970 [XCC75361.1]; PYH70_09620 [XCC74616.1]; PYH70_10320 [XCC74749.1]
GT4 (7): PYH70_06550 (BshA) [XCC74040.1]; PYH70_13510 (GtfA) [XCC76402.1]; PYH70_00705 (fragment) [XCC75120.1]; PYH70_10965 [XCC74846.1]; PYH70_00565 (GtfA) [XCC75092.1]; PYH70_12110 (GtfA) [XCC76292.1]; PYH70_02600 [XCC75475.1]
GT8 (3): PYH70_13515 (GtfB) [XCC76403.1]; PYH70_00560 (GtfB) [XCC75091.1]; PYH70_12105 (GtfB) [XCC76291.1]
GT26 (1): PYH70_09980 [XCC74682.1]
GT28 (2): PYH70_06720 [XCC74070.1]; PYH70_08545 [XCC74416.1]
GT51 (3): PYH70_05300 [XCC75941.1]; PYH70_06590 [XCC74048.1]; PYH70_04585 (SgtB) [XCC75843.1]
GT119 (2): PYH70_04000 [XCC75737.1]; PYH70_08105 [XCC74331.1]
CE9 (1): PYH70_09635 (NagA) [XCC76135.1]
CBM50 (2): PYH70_09380 [XCC74573.1]; PYH70_06450 (EbpS) [XCC74021.1]
CBM50+CBM50 (1): PYH70_09835 [XCC74654.1]
CBM50+CBM50+CBM50 (1): PYH70_10975 [XCC74848.1]

The entry described above is Staphylococcus warneri 7068.